Phenylalanine metabolism - Natronosporangium hydrolyticum
KEGG pathway nhy00360
Organism: Natronosporangium hydrolyticum (Prokaryotes > Bacteria > Actinomycetota > Natronosporangium)
The steps and any description are KEGG's general ones. This genome's genes are matched to them by orthology.
Only part of this genome's gene assignments is listed here.
Class: Metabolism > Amino acid metabolism

Phenylacetate degradation, phenylaxetate => acetyl-CoA/succinyl-CoA (module M00878, partly present)
Step 1: Phenylacetic acid => Phenylacetyl-CoA. Reaction R02539.
Step 2: Phenylacetyl-CoA => 2-(1,2-Epoxy-1,2-dihydrophenyl)acetyl-CoA. Phenylacetyl-CoA + Oxygen + NADPH + H+ <=> 2-(1,2-Epoxy-1,2-dihydrophenyl)acetyl-CoA + H2O + NADP+ (R09838, EC 1.14.13.149). Catalysed by ring-1,2-phenylacetyl-CoA epoxidase subunit PaaA: paaA (JQS43_23170); ring-1,2-phenylacetyl-CoA epoxidase subunit PaaB: paaB (JQS43_23165); ring-1,2-phenylacetyl-CoA epoxidase subunit PaaC: paaC (JQS43_23160); ring-1,2-phenylacetyl-CoA epoxidase subunit PaaD: paaJ (JQS43_23155); ring-1,2-phenylacetyl-CoA epoxidase subunit PaaE: paaK (JQS43_23150).
Step 3: 2-(1,2-Epoxy-1,2-dihydrophenyl)acetyl-CoA <=> 2-Oxepin-2(3H)-ylideneacetyl-CoA (R09837, EC 5.3.3.18). Catalysed by 2-(1,2-epoxy-1,2-dihydrophenyl)acetyl-CoA isomerase: JQS43_21555.
Step 4: 2-Oxepin-2(3H)-ylideneacetyl-CoA => 3-Oxo-5,6-dehydrosuberyl-CoA semialdehyde. Reaction R09836.
Step 5: 3-Oxo-5,6-dehydrosuberyl-CoA semialdehyde => 3-Oxo-5,6-dehydrosuberyl-CoA. Reaction R09820.
Step 6: 3-Oxo-5,6-dehydrosuberyl-CoA => 5-Carboxy-2-pentenoyl-CoA. 3-Oxo-5,6-dehydrosuberyl-CoA + CoA <=> 5-Carboxy-2-pentenoyl-CoA + Acetyl-CoA (R09839, EC 2.3.1.223). Catalysed by 2-(1,2-epoxy-1,2-dihydrophenyl)acetyl-CoA isomerase: JQS43_21555.
Step 7: 5-Carboxy-2-pentenoyl-CoA => (3S)-3-Hydroxyadipyl-CoA. 5-Carboxy-2-pentenoyl-CoA + H2O <=> (3S)-3-Hydroxyadipyl-CoA (R06942, EC 4.2.1.17). Catalysed by enoyl-CoA hydratase: JQS43_06445, JQS43_09110.
Step 8: (3S)-3-Hydroxyadipyl-CoA => 3-Oxoadipyl-CoA. (3S)-3-Hydroxyadipyl-CoA + NAD+ <=> 3-Oxoadipyl-CoA + NADH + H+ (R06941, EC 1.1.1.157). Catalysed by 3-hydroxybutyryl-CoA dehydrogenase: JQS43_05905.
Step 9: 3-Oxoadipyl-CoA => Succinyl-CoA. Reaction R00829.

Further reactions
  trans-Cinnamate => cis-3-(3-Carboxyethenyl)-3,5-cyclohexadiene-1,2-diol. trans-Cinnamate + Oxygen + NADH + H+ <=> cis-3-(3-Carboxyethenyl)-3,5-cyclohexadiene-1,2-diol + NAD+ (R06783, EC 1.14.12.19). Catalysed by 3-phenylpropionate/trans-cinnamate dioxygenase ferredoxin reductase component: JQS43_16185.
  2-Hydroxy-2,4-pentadienoate => 4-Hydroxy-2-oxopentanoate. 2-Hydroxy-2,4-pentadienoate + H2O <=> 4-Hydroxy-2-oxopentanoate (R02601, EC 4.2.1.80). Catalysed by 2-keto-4-pentenoate hydratase: JQS43_06605.
  4-Hydroxy-2-oxopentanoate => Acetaldehyde. Acetaldehyde + Pyruvate <=> 4-Hydroxy-2-oxopentanoate (R00750, EC 4.1.3.39). Catalysed by 4-hydroxy 2-oxovalerate aldolase: dmpG (JQS43_06615).
  Acetaldehyde <=> Acetyl-CoA. Acetaldehyde + CoA + NAD+ <=> Acetyl-CoA + NADH + H+ (R00228, EC 1.2.1.10). Catalysed by acetaldehyde dehydrogenase: JQS43_06610.
  Phenylpropanoate => cis-3-(Carboxy-ethyl)-3,5-cyclo-hexadiene-1,2-diol. Phenylpropanoate + Oxygen + NADH + H+ <=> cis-3-(Carboxy-ethyl)-3,5-cyclo-hexadiene-1,2-diol + NAD+ (R06782, EC 1.14.12.19). Catalysed by 3-phenylpropionate/trans-cinnamate dioxygenase ferredoxin reductase component: JQS43_16185.
  Phenylpyruvate <=> L-Phenylalanine. L-Phenylalanine + 2-Oxoglutarate <=> Phenylpyruvate + L-Glutamate (R00694, EC 2.6.1.1, 2.6.1.9). Catalysed by aspartate aminotransferase: JQS43_03770; histidinol-phosphate aminotransferase: hisC (JQS43_00655), JQS43_08805, JQS43_13830, JQS43_20970.
  Phenylpyruvate => 2-Hydroxyphenylacetate. Phenylpyruvate + Oxygen <=> 2-Hydroxyphenylacetate + CO2 (R01372, EC 1.13.11.27). Catalysed by 4-hydroxyphenylpyruvate dioxygenase: hppD (JQS43_00665).
  2-Phenylacetamide => Phenylacetic acid. 2-Phenylacetamide + H2O <=> Phenylacetic acid + Ammonia (R02540, EC 3.5.1.4). Catalysed by amidase: JQS43_06640, JQS43_20780.
  L-Phenylalanine => 2-Phenylacetamide. L-Phenylalanine + Oxygen <=> 2-Phenylacetamide + CO2 (R00698, EC 1.11.1.21). Catalysed by catalase-peroxidase: katG (JQS43_10745).
  L-Phenylalanine => Phenethylamine. L-Phenylalanine <=> Phenethylamine + CO2 (R00699, EC 4.1.1.28). Catalysed by aromatic-L-amino-acid/L-tryptophan decarboxylase: JQS43_09000.
  Phenethylamine <=> Phenylacetaldehyde. Phenethylamine + Oxygen + H2O <=> Phenylacetaldehyde + Ammonia + Hydrogen peroxide (R02613, EC 1.4.3.21, 1.4.3.4). Catalysed by monoamine oxidase: JQS43_15160, JQS43_21725; primary-amine oxidase: JQS43_06015.
